Cell wall organisation > hemicellulose > arabinogalactan > biosynthesis > beta-1,3-arabinofuranosyltransferase (RAY)
Brassica napus, MapMan bin assignment (PLAZA 5.0)

Identifier: 21.2.5.1.4
Parent bin: Cell wall organisation > hemicellulose > arabinogalactan > biosynthesis

Genes assigned to this bin (2):
- A07p37050
- C06p44610
